D-Amino acid metabolism - Trichomycterus rosablanca
KEGG pathway trn00470
Organism: Trichomycterus rosablanca (Eukaryotes > Animals > Fishes > Siluriformes)
The steps and any description are KEGG's general ones. This genome's genes are matched to them by orthology.
Class: Metabolism > Metabolism of other amino acids

[Reactions]
- cis-4-Hydroxy-D-proline => 1-Pyrroline-4-hydroxy-2-carboxylate. cis-4-Hydroxy-D-proline + Oxygen <=> 1-Pyrroline-4-hydroxy-2-carboxylate + Hydrogen peroxide (R04221, EC 1.4.3.3). Catalysed by D-amino-acid oxidase: 134335098.
- D-Ornithine => 5-Amino-2-oxopentanoic acid. D-Ornithine + H2O + Oxygen <=> 5-Amino-2-oxopentanoic acid + Ammonia + Hydrogen peroxide (R02457, EC 1.4.3.3). Catalysed by D-amino-acid oxidase: 134335098.
- D-Arginine => 5-Guanidino-2-oxopentanoate. D-Arginine + H2O + Oxygen <=> 5-Guanidino-2-oxopentanoate + Ammonia + Hydrogen peroxide (R02923, EC 1.4.3.3). Catalysed by D-amino-acid oxidase: 134335098.
- D-Aspartate => Oxaloacetate. D-Aspartate + H2O + Oxygen <=> Oxaloacetate + Ammonia + Hydrogen peroxide (R00359, EC 1.4.3.1). Catalysed by D-aspartate oxidase: ddo (134325583).
- D-Glutamine => D-Glutamate. D-Glutamine + H2O <=> D-Glutamate + Ammonia (R01579, EC 3.5.1.2). Catalysed by glutaminase: gls2b (134301938), glsa (134304238), gls2a (134318188), glsl (134319496), glsb (134324526).
- D-Serine <=> Pyruvate. D-Serine <=> Pyruvate + Ammonia (R00221, EC 4.3.1.18). Catalysed by D-serine ammonia-lyase: zgc:162816 (134331591).
- D-Proline => 1-Pyrroline-2-carboxylate. D-Proline + Oxygen <=> 1-Pyrroline-2-carboxylate + Hydrogen peroxide (R02894, EC 1.4.3.3). Catalysed by D-amino-acid oxidase: 134335098.
